L-proline biosynthesis in Labedella phragmitis

Class: Amino-acid biosynthesis. Proteins placed by automatic annotation (unreviewed entries).

Sub-pathway: L-glutamate 5-semialdehyde from L-glutamate
Step 1 of 2: glutamate 5-kinase (EC 2.7.2.11). Genes: proB (ELQ90_07275, A0A3S4AML5)
  L-glutamate + ATP = L-glutamyl 5-phosphate + ADP [RHEA:14877]
Step 2 of 2: glutamate-5-semialdehyde dehydrogenase (EC 1.2.1.41). Genes: proA (ELQ90_07270, A0A3S4DHN9)
  L-glutamate 5-semialdehyde + phosphate + NADP(+) = L-glutamyl 5-phosphate + NADPH + H(+) [RHEA:19541]

Sub-pathway: L-proline from L-glutamate 5-semialdehyde
Step 1 of 1: pyrroline-5-carboxylate reductase (EC 1.5.1.2). Genes: proC (ELQ90_09375, A0A444PTM9)
  L-proline + NAD(+) = (S)-1-pyrroline-5-carboxylate + NADH + 2 H(+) [RHEA:14105]
  L-proline + NADP(+) = (S)-1-pyrroline-5-carboxylate + NADPH + 2 H(+) [RHEA:14109]
Step 1 of 1: pyrroline-5-carboxylate reductase (EC 1.5.1.2). Genes: proC (ELQ90_03345, A0A3S4DP92)
  L-proline + NADP(+) = (S)-1-pyrroline-5-carboxylate + NADPH + 2 H(+) [RHEA:14109]
  L-proline + NAD(+) = (S)-1-pyrroline-5-carboxylate + NADH + 2 H(+) [RHEA:14105]

Not placed at a step:
Other members. Genes: rocD (ELQ90_02015, A0A3S4DJ67)
